One subsystem of EMBL GEMs Lactobacillus mellis Hon2, a genome-scale metabolic model of Lactobacillus mellis Hon2: 4 reactions and 2 genes.
The model file names no subsystems; reactions are grouped by the subsystem or pathway that their identifiers have in BiGG, VMH, KEGG or MetaCyc, so a group may be only a fragment of its pathway.

reaction | equation | compartment | EC | gene rule | PMID
Hydroxymethylpyrimidine kinase (CTP) | 4-Amino-5-hydroxymethyl-2-methylpyrimidine + CTP -> 4-Amino-2-methyl-5-phosphomethylpyrimidine + CDP + H+ | cytosol | - | WP_045923356.1 | -
Hydroxymethylpyrimidine kinase (UTP) | 4-Amino-5-hydroxymethyl-2-methylpyrimidine + UTP -> 4-Amino-2-methyl-5-phosphomethylpyrimidine + H+ + UDP | cytosol | - | WP_045923356.1 | -
Hydroxymethylpyrimidine kinase (GTP) | 4-Amino-5-hydroxymethyl-2-methylpyrimidine + GTP -> 4-Amino-2-methyl-5-phosphomethylpyrimidine + GDP + H+ | cytosol | - | WP_045923356.1 | -
Phosphopantothenate-cysteine ligase | D-4'-Phosphopantothenate + CTP + L-Cysteine -> N-((R)-4-Phosphopantothenoyl)-L-cysteine + CDP + H+ + Phosphate | cytosol | 6.3.2.5 | WP_045923353.1 | -

Subsystem: Vitamins and Cofactor Biosynthesis